Organism: Geobacillus zalihae. Proteins placed by automatic annotation (unreviewed entries).

Sub-pathway: CoA from (R)-pantothenate
Step 1 of 5: pantothenate kinase (EC 2.7.1.33). Genes: coaX (IC807_13855, A0A1V9CRC4)
  (R)-pantothenate + ATP = (R)-4'-phosphopantothenate + ADP + H(+) [RHEA:16373]
Step 3 of 5: phosphopantothenoylcysteine decarboxylase (EC 4.1.1.36); phosphopantothenate--cysteine ligase (CTP) (EC 6.3.2.5). Genes: coaBC (IC807_01450, A0A7H1RVV4)
  N-[(R)-4-phosphopantothenoyl]-L-cysteine + H(+) = (R)-4'-phosphopantetheine + CO2 [RHEA:16793]
  (R)-4'-phosphopantothenate + L-cysteine + CTP = N-[(R)-4-phosphopantothenoyl]-L-cysteine + CMP + diphosphate + H(+) [RHEA:19397]
Step 4 of 5: pantetheine-phosphate adenylyltransferase (EC 2.7.7.3). Genes: coaD (IC807_01160, A0A1V9CT30)
  (R)-4'-phosphopantetheine + ATP + H(+) = 3'-dephospho-CoA + diphosphate [RHEA:19801]
Step 5 of 5: dephospho-CoA kinase (EC 2.7.1.24). Genes: coaE (IC807_09855, A0A7H1RR98)
  3'-dephospho-CoA + ATP = ADP + CoA + H(+) [RHEA:18245]

Pathway: coenzyme A biosynthesis (cofactor biosynthesis) in Geobacillus zalihae.
